Prion disease - Rousettus aegyptiacus (Egyptian rousette)
KEGG pathway ray05020
Organism: Rousettus aegyptiacus (Egyptian rousette) (Eukaryotes > Animals > Mammals > Chiroptera)
The steps and any description are KEGG's general ones. This genome's genes are matched to them by orthology.
Class: Human Diseases > Neurodegenerative disease

Prion diseases, also termed transmissible spongiform encephalopathies (TSEs), are a group of fatal neurodegenerative diseases that affect humans and a number of other animal species. The etiology of these diseases is thought to be associated with the conversion of a normal protein, PrPC, into an infectious, pathogenic form, PrPSc. The conversion is induced by prion infections (for example, variant Creutzfeldt-Jakob disease (vCJD), iatrogenic CJD, Kuru), mutations (familial CJD, Gerstmann-Straussler-Scheinker syndrome, fatal familial insomnia (FFI)) or unknown factors (sporadic CJD (sCJD)), and is thought to occur after PrPC has reached the plasma membrane or is re-internalized for degradation. The PrPSc form shows greater protease resistance than PrPC and accumulates in affected individuals, often in the form of extracellular plaques. Pathways that may lead to neuronal death comprise oxidative stress, regulated activation of complement, ubiquitin-proteasome and endosomal-lysosomal systems, synaptic alterations and dendritic atrophy, corticosteroid response, and endoplasmic reticulum stress. In addition, the conformational transition could lead to the lost of a beneficial activity of the natively folded protein, PrPC.

## Interactions and regulation (reference wiring, genes placed by orthology)
- Key: -> activation, -| inhibition, => induced expression, =| repressed expression, --- binding, -+- dissociation, ..> indirect effect, -/- lost interaction, ... state change.
- PRNP ... PRNP
- PRNP --- NCAM2/NCAM1; LAMC1
- PRNP -> STIP1; FYN
- PRNP -> SOD1 (indirect effect)
- PRNP -| BAX (indirect effect)
- STIP1 -> 3',5'-Cyclic AMP
- 3',5'-Cyclic AMP -> PRKACB/PRKACA
- PRNP --- HSPA5
- Calcium cation -> PPP3CC group (PPP3CC, PPP3CB, PPP3CA, PPP3R2, PPP3R1)
- PPP3CC group -> BAD (dephosphorylation)
- PRNP -| HSPA5
- PRNP -> RYR1/RYR2/RYR3; ITPR1/ITPR2/ITPR3 (indirect effect)
- HSPA5 -| EIF2AK3
- EIF2AK3 -> EIF2S1
- EIF2S1 -> ATF4
- ATF4 => DDIT3
- 107504291 [CASP12] -> CASP3
- PRNP -| CACNA1B group (CACNA1B, CACNA1C, CACNA1D, CACNA1F, CACNA1S)
- PRNP -| the complex of PSMA6 group (PSMA6, PSMA2, PSMA4, PSMA7, PSMA8, PSMA5, PSMA1, PSMA3, PSMB6, PSMB7, PSMB3, PSMB2, PSMB5, PSMB1, PSMB4) + PSMC2 group (PSMC2, PSMC1, PSMC4, PSMC6, PSMC3, PSMC5, PSMD2, PSMD1, PSMD3, PSMD9, PSMD12, PSMD11, PSMD6, PSMD7, PSMD13, PSMD4, PSMD14, PSMD8, ADRM1, SEM1, 107498695 [PSMC4])
- APAF1 -> CASP9
- CASP9 -> CASP3
- 107504184 [CYC]/107518128 [CYC] -> CASP9
- PRNP ... PRNP
- PRNP ... PRNP
- PRNP -> NOTCH1 (indirect effect)
- PRNP -> CAV1/CAV2/CAV3
- CAV1/CAV2/CAV3 -> FYN
- FYN -> PIK3CB group (PIK3CB, PIK3CA, PIK3CD, PIK3R1, PIK3R2, 107517899 [PIK3R1_2_3])
- PIK3CB group -> PRKCD
- PRKCD -> the complex of CYBB + 107502360 [CYBA] + NCF1 + NCF2 + RAC1/RAC2 + NCF4
- the complex of CYBB + 107502360 [CYBA] + NCF1 + NCF2 + RAC1/RAC2 + NCF4 -> MAPK1/MAPK3
- the complex of CYBB + 107502360 [CYBA] + NCF1 + NCF2 + RAC1/RAC2 + NCF4 -> Hydrogen peroxide/Superoxide
- MAPK1/MAPK3 -> CREB1 group (CREB1, ATF2, ATF4, CREB3L2, CREB3, CREB3L3, CREB3L1, CREB5, ATF6B)
- CREB1 group => EGR1
- EGR1 => CCL5
- PRNP -> GSK3B; CSNK2A2/CSNK2A1/CSNK2B
- CSNK2A2/CSNK2A1/CSNK2B -| KIF5A group (KIF5A, KIF5C, KIF5B, KLC2, KLC1, KLC4, KLC3) (phosphorylation)
- GSK3B -| KIF5A group (phosphorylation)

## Genes
- 107497080: cytochrome c oxidase subunit 8 [K02273]
- STIP1 (107497083): stress-induced-phosphoprotein 1 [K09553]
- BAD (107497091): bcl2-associated agonist of cell death [K02158]
- PSMA2 (107497282): proteasome subunit alpha type-2 [K02726; EC 3.4.25.1]
- ITPR2 (107497427): inositol 1,4,5-trisphosphate receptor type 2 isoform X1 [K04959]
- CAV2 (107497469): caveolin-2 [K12958]
- CAV1 (107497470): caveolin-1 isoform X1 [K06278]
- KLC2 (107497533): kinesin light chain 2 [K10407]
- 107497645: cytochrome c oxidase subunit 7a [K02270]
- 107497665: cytochrome c oxidase subunit 6b [K02267]
- TUBB6 (107497724): tubulin beta-6 chain isoform X2 [K07375]
- MAPK1 (107497830): mitogen-activated protein kinase 1 [K04371; EC 2.7.11.24]
- 107497847: LOW QUALITY PROTEIN: tubulin alpha-3 chain-like [K07374]
- 107497857: tubulin alpha-3 chain-like [K07374]
- MAPK14 (107497883): mitogen-activated protein kinase 14 isoform X1 [K04441; EC 2.7.11.24]
- MAPK13 (107497895): mitogen-activated protein kinase 13 [K04441; EC 2.7.11.24]
- PSMB5 (107498041): proteasome subunit beta type-5 [K02737; EC 3.4.25.1]
- 107498048: cytochrome c oxidase subunit 7c [K02272]
- TUBB (107498082): tubulin beta chain [K07375]
- PSMC6 (107498130): 26S proteasome regulatory subunit 10B [K03064]
- NDUFV2 (107498174): NADH dehydrogenase [ubiquinone] flavoprotein 2, mitochondrial isoform X1 [K03943; EC 7.1.1.2]
- KLC1 (107498378): kinesin light chain 1 isoform X1 [K10407]
- ATF6B (107498439): cyclic AMP-dependent transcription factor ATF-6 beta isoform X1 [K09049]
- CSNK2B (107498463): casein kinase II subunit beta [K03115]
- HSPA1A (107498469): heat shock 70 kDa protein 1A [K03283]
- 107498470: LOW QUALITY PROTEIN: heat shock 70 kDa protein 1-like [K03283]
- 107498471: heat shock 70 kDa protein 1-like isoform X1 [K03283]
- TNF (107498497): tumor necrosis factor [K03156]
- 107498648: ADP/ATP translocase 3-like [K05863]
- 107498695: 26S proteasome regulatory subunit T3 [K03063]
- PIK3R1 (107498704): phosphatidylinositol 3-kinase regulatory subunit alpha isoform X1 [K02649]
- BAX (107498831): apoptosis regulator BAX isoform X1 [K02159]
- GRIN2D (107498864): glutamate receptor ionotropic, NMDA 2D [K05212]
- PSMD4 (107498998): 26S proteasome non-ATPase regulatory subunit 4 isoform X1 [K03029]
- PSMB4 (107499048): proteasome subunit beta type-4 [K02736; EC 3.4.25.1]
- CREB3L2 (107499057): cyclic AMP-responsive element-binding protein 3-like protein 2 isoform X2 [K09048]
- CCL5 (107499426): C-C motif chemokine 5 [K12499]
- GRIN3A (107499583): glutamate receptor ionotropic, NMDA 3A isoform X1 [K05213]
- PPP3R2 (107499586): calcineurin subunit B type 2 [K06268]
- NDUFB8 (107499769): NADH dehydrogenase [ubiquinone] 1 beta subcomplex subunit 8, mitochondrial [K03964]
- PSMD14 (107499882): 26S proteasome non-ATPase regulatory subunit 14 [K03030]
- SDHA (107499960): succinate dehydrogenase [ubiquinone] flavoprotein subunit, mitochondrial isoform X1 [K00234; EC 1.3.5.1]
- NDUFS6 (107499974): NADH dehydrogenase [ubiquinone] iron-sulfur protein 6, mitochondrial [K03939]
- TUBB1 (107500090): tubulin beta-1 chain [K07375]
- ATP5F1E (107500091): ATP synthase subunit epsilon, mitochondrial [K02135]
- PSMB1 (107500159): proteasome subunit beta type-1 [K02732; EC 3.4.25.1]
- NDUFA5 (107500215): NADH dehydrogenase [ubiquinone] 1 alpha subcomplex subunit 5 [K03949]
- MAPK12 (107500264): mitogen-activated protein kinase 12 isoform X1 [K04441; EC 2.7.11.24]
- MAPK11 (107500274): mitogen-activated protein kinase 11 isoform X4 [K04441; EC 2.7.11.24]
- TUBA8 (107500328): tubulin alpha-8 chain isoform X1 [K07374]
- 107500340: NADH dehydrogenase (ubiquinone) 1 alpha subcomplex subunit 4 [K03948]
- 107500346: ubiquinol-cytochrome c reductase subunit 7 [K00417]
- PSMA4 (107500521): proteasome subunit alpha type-4 [K02728; EC 3.4.25.1]
- CACNA1C (107500540): voltage-dependent L-type calcium channel subunit alpha-1C isoform X1 [K04850]
- ATF4 (107500816): cyclic AMP-dependent transcription factor ATF-4 [K04374]
- GRIN3B (107500897): glutamate receptor ionotropic, NMDA 3B isoform X2 [K05214]
- 107500917: ubiquinol-cytochrome c reductase subunit 10 [K00420]
- ATP5F1D (107500926): ATP synthase subunit delta, mitochondrial [K02134]
- NDUFS7 (107500941): NADH dehydrogenase [ubiquinone] iron-sulfur protein 7, mitochondrial [K03940; EC 7.1.1.2]
- 107501251: cytochrome c oxidase subunit 6a [K02266]
- VDAC3 (107501347): voltage-dependent anion-selective channel protein 3 isoform X1 [K15041]
- COXFA4L2 (107501488): NADH dehydrogenase [ubiquinone] 1 alpha subcomplex subunit 4-like 2 [K03948]
- DDIT3 (107501502): DNA damage-inducible transcript 3 protein [K04452]
- KIF5A (107501516): kinesin heavy chain isoform X1 [K10396; EC 5.6.1.3]
- NDUFB11 (107501551): NADH dehydrogenase [ubiquinone] 1 beta subcomplex subunit 11, mitochondrial [K11351]
- NDUFB5 (107501648): NADH dehydrogenase [ubiquinone] 1 beta subcomplex subunit 5, mitochondrial isoform X1 [K03961]
- SDHB (107501827): succinate dehydrogenase [ubiquinone] iron-sulfur subunit, mitochondrial [K00235; EC 1.3.5.1]
- CASP9 (107501830): caspase-9 [K04399; EC 3.4.22.62]
- KLC4 (107501964): kinesin light chain 4 isoform X1 [K10407]
- PSMC5 (107501981): 26S proteasome regulatory subunit 8 isoform X1 [K03066]
- 107502098: tubulin beta-3 chain [K07375]
- PSMA3 (107502125): proteasome subunit alpha type-3 [K02727; EC 3.4.25.1]
- PSMD12 (107502179): 26S proteasome non-ATPase regulatory subunit 12 [K03035]
- 107502351: cytochrome c oxidase subunit 4 [K02263]
- 107502360: cytochrome b-245, alpha polypeptide [K08009]
- CSNK2A2 (107502669): casein kinase II subunit alpha' isoform X1 [K03097; EC 2.7.11.1]
- CREB3 (107502779): cyclic AMP-responsive element-binding protein 3 [K09048]
- NDUFB6 (107502802): NADH dehydrogenase [ubiquinone] 1 beta subcomplex subunit 6 [K03962]
- NDUFA3 (107503054): NADH dehydrogenase [ubiquinone] 1 alpha subcomplex subunit 3 [K03947]
- GRIN1 (107503090): glutamate receptor ionotropic, NMDA 1 isoform X1 [K05208]
- TUBB4B (107503105): tubulin beta-4B chain [K07375]
- C8G (107503117): complement component C8 gamma chain isoform X1 [K03999]
- NDUFB3 (107503161): NADH dehydrogenase [ubiquinone] 1 beta subcomplex subunit 3 isoform X1 [K03959]
- EIF2S1 (107503258): eukaryotic translation initiation factor 2 subunit 1 [K03237]
- 107503471: ubiquinol-cytochrome c reductase cytochrome c1 subunit [K00413]
- NDUFS8 (107503528): NADH dehydrogenase [ubiquinone] iron-sulfur protein 8, mitochondrial [K03941; EC 7.1.1.2]
- NDUFV1 (107503551): NADH dehydrogenase [ubiquinone] flavoprotein 1, mitochondrial [K03942; EC 7.1.1.2]
- HSPA8 (107503644): heat shock cognate 71 kDa protein [K03283]
- 107503648: cytochrome c oxidase subunit 7c [K02272]
- PSMA7 (107503668): proteasome subunit alpha type-7 isoform X1 [K02731; EC 3.4.25.1]
- ADRM1 (107503669): proteasomal ubiquitin receptor ADRM1 [K06691]
- NDUFA13 (107503701): NADH dehydrogenase [ubiquinone] 1 alpha subcomplex subunit 13 [K11353]
- ATP5PD (107503791): ATP synthase subunit d, mitochondrial [K02138]
- GRIN2C (107503801): glutamate receptor ionotropic, NMDA 2C isoform X1 [K05211]
- CYBB (107503927): NADPH oxidase 2 [K21421; EC 1.-.-.-]
- NDUFB2 (107504059): NADH dehydrogenase [ubiquinone] 1 beta subcomplex subunit 2, mitochondrial [K03958]
- ITPR1 (107504134): inositol 1,4,5-trisphosphate receptor type 1 isoform X1 [K04958]
- 107504184: cytochrome c [K08738]
- 107504291: caspase 12 [K04741; EC 3.4.22.-]
- SEM1 (107504477): 26S proteasome complex subunit SEM1 [K10881]
- NDUFS2 (107504677): NADH dehydrogenase [ubiquinone] iron-sulfur protein 2, mitochondrial [K03935; EC 7.1.1.2]
- SDHC (107504683): succinate dehydrogenase cytochrome b560 subunit, mitochondrial isoform X1 [K00236]
- PSMD2 (107504916): 26S proteasome non-ATPase regulatory subunit 2 [K03028]
- CAV3 (107504953): caveolin-3 [K12959]
- ATP5MC3 (107504969): ATP synthase F(0) complex subunit C3, mitochondrial [K02128]
- PSMD1 (107504976): 26S proteasome non-ATPase regulatory subunit 1 isoform X1 [K03032]
- ATF2 (107504977): cyclic AMP-dependent transcription factor ATF-2 isoform X1 [K04450]
- PRNP (107505150): major prion protein [K05634]
- CREB1 (107505169): cyclic AMP-responsive element-binding protein 1 isoform X1 [K05870]
- NDUFS1 (107505180): NADH-ubiquinone oxidoreductase 75 kDa subunit, mitochondrial isoform X1 [K03934; EC 7.1.1.2]
- CACNA1B (107505355): voltage-dependent N-type calcium channel subunit alpha-1B isoform X4 [K04849]
- NDUFA6 (107505569): NADH dehydrogenase [ubiquinone] 1 alpha subcomplex subunit 6 [K03950]
- 107505626: cytochrome c oxidase subunit 6a [K02266]
- CREB5 (107505683): cyclic AMP-responsive element-binding protein 5 isoform X1 [K09047]
- ATP5F1C (107505971): ATP synthase subunit gamma, mitochondrial isoform X1 [K02136]
- NDUFB10 (107506067): NADH dehydrogenase [ubiquinone] 1 beta subcomplex subunit 10 [K03966]
- FYN (107506307): tyrosine-protein kinase Fyn isoform X1 [K05703; EC 2.7.10.2]
- PSMD13 (107506504): 26S proteasome non-ATPase regulatory subunit 13 isoform X1 [K03039]
- NCAM2 (107506514): neural cell adhesion molecule 2 isoform X1 [K06491]
- SLC25A5 (107506524): ADP/ATP translocase 2 [K05863]
- HSPA5 (107506635): endoplasmic reticulum chaperone BiP [K09490; EC 5.6.1.10]
- PSMB7 (107506651): proteasome subunit beta type-7 [K02739; EC 3.4.25.1]
- VDAC1 (107506795): voltage-dependent anion-selective channel protein 1 [K05862]
- PPP3R1 (107506933): calcineurin subunit B type 1 [K06268]
- 107507599: cytochrome c oxidase subunit 6c [K02268]
- ATP5PF (107508540): ATP synthase-coupling factor 6, mitochondrial isoform X2 [K02131]
- GRIN2B (107508606): glutamate receptor ionotropic, NMDA 2B [K05210]
- PPP3CC (107509227): serine/threonine-protein phosphatase 2B catalytic subunit gamma isoform isoform X1 [K04348; EC 3.1.3.16]
- 107509286: cytochrome c oxidase subunit 7a [K02270]
- PSMB6 (107509459): proteasome subunit beta type-6 [K02738; EC 3.4.25.1]
- 107509488: voltage-dependent anion channel protein 2 [K15040]
- COX7A2L (107509593): cytochrome c oxidase subunit 7a [K02270]
- NDUFS4 (107509658): NADH dehydrogenase [ubiquinone] iron-sulfur protein 4, mitochondrial [K03937]
- ATP5MC2 (107509866): ATP synthase F(0) complex subunit C2, mitochondrial isoform X1 [K02128]
- MAPK8 (107509910): mitogen-activated protein kinase 8 isoform X1 [K04440; EC 2.7.11.24]
- 107509970: cytochrome c oxidase subunit 5b [K02265]
- NDUFV3 (107510187): NADH dehydrogenase [ubiquinone] flavoprotein 3, mitochondrial isoform X2 [K03944]
- SLC25A4 (107510449): ADP/ATP translocase 1 [K05863]
- CASP3 (107510456): caspase-3 [K02187; EC 3.4.22.56]
- 107510524: cytochrome c oxidase subunit 5a [K02264]
- NDUFA10 (107510586): NADH dehydrogenase [ubiquinone] 1 alpha subcomplex subunit 10, mitochondrial isoform X2 [K03954]
- CREB3L3 (107510647): cyclic AMP-responsive element-binding protein 3-like protein 3 [K09048]
- NDUFA11 (107510995): NADH dehydrogenase [ubiquinone] 1 alpha subcomplex subunit 11 [K03956]
- TUBB4A (107511148): tubulin beta-4A chain [K07375]
- NDUFB1 (107511238): LOW QUALITY PROTEIN: NADH dehydrogenase [ubiquinone] 1 beta subcomplex subunit 1 [K03957]
- LAMC1 (107511293): laminin subunit gamma-1 [K05635]
- NCF2 (107511296): neutrophil cytosol factor 2 [K08010]
- PSMC2 (107511508): 26S proteasome regulatory subunit 7 [K03061]
- PRKACB (107511590): cAMP-dependent protein kinase catalytic subunit beta isoform X1 [K04345; EC 2.7.11.11]
- NDUFS3 (107511837): NADH dehydrogenase [ubiquinone] iron-sulfur protein 3, mitochondrial [K03936; EC 7.1.1.2]
- PSMC3 (107511840): 26S proteasome regulatory subunit 6A [K03065]
- CREB3L1 (107511864): cyclic AMP-responsive element-binding protein 3-like protein 1 isoform X1 [K09048]
- PSMD7 (107511919): 26S proteasome non-ATPase regulatory subunit 7 [K03038]
- ITPR3 (107511965): inositol 1,4,5-trisphosphate receptor type 3 isoform X1 [K04960]
- PSMB2 (107512091): proteasome subunit beta type-2 [K02734; EC 3.4.25.1]
- MAPK9 (107512328): mitogen-activated protein kinase 9 isoform X1 [K04440; EC 2.7.11.24]
- ATP5F1A (107512344): ATP synthase subunit alpha, mitochondrial [K02132]
- EIF2AK3 (107512376): eukaryotic translation initiation factor 2-alpha kinase 3 isoform X1 [K08860; EC 2.7.11.1]
- C9 (107512432): complement component C9 [K04000]
- C7 (107512443): complement component C7 isoform X2 [K03996]
- C6 (107512444): complement component C6 [K03995]
- SLC25A31 (107512501): ADP/ATP translocase 4 [K05863]
- SLC25A6 (107512547): ADP/ATP translocase 3 [K05863]
- 107512889: cytochrome c oxidase subunit 4 [K02263]
- CSNK2A1 (107512905): casein kinase II subunit alpha isoform X1 [K03097; EC 2.7.11.1]
- NCAM1 (107512956): neural cell adhesion molecule 1 isoform X3 [K06491]
- SDHD (107512967): succinate dehydrogenase [ubiquinone] cytochrome b small subunit, mitochondrial isoform X1 [K00237]
- 107513061: complement C1q subcomponent subunit A [K03986]
- 107513320: ubiquinol-cytochrome c reductase core subunit 1 [K00414]
- NDUFA9 (107513442): NADH dehydrogenase [ubiquinone] 1 alpha subcomplex subunit 9, mitochondrial [K03953]
- PSMD6 (107513474): 26S proteasome non-ATPase regulatory subunit 6 [K03037]
- KLC3 (107513627): kinesin light chain 3 [K10407]
- CACNA1S (107513628): voltage-dependent L-type calcium channel subunit alpha-1S [K04857]
- KIF5C (107513931): kinesin heavy chain [K10396; EC 5.6.1.3]
- PIK3CB (107513958): phosphatidylinositol 4,5-bisphosphate 3-kinase catalytic subunit beta isoform isoform X1 [K00922; EC 2.7.1.153]
- 107514241: tubulin alpha-1B chain [K07374]
- 107514242: tubulin alpha-1A chain isoform X1 [K07374]
- 107514243: tubulin alpha-1C chain [K07374]
- PSMA6 (107514414): proteasome subunit alpha type-6 [K02730; EC 3.4.25.1]
- PSMD11 (107514642): 26S proteasome non-ATPase regulatory subunit 11 [K03036]
- GRIN2A (107514651): glutamate receptor ionotropic, NMDA 2A isoform X1 [K05209]
- NOTCH1 (107514882): neurogenic locus notch homolog protein 1 isoform X2 [K02599]
- IL1B (107514900): interleukin-1 beta isoform X1 [K04519]
- IL1A (107514909): interleukin-1 alpha [K04383]
- NCF1 (107514979): neutrophil cytosol factor 1 [K08011]
- CACNA1F (107514999): voltage-dependent L-type calcium channel subunit alpha-1F isoform X1 [K04853]
- PSMD9 (107515236): 26S proteasome non-ATPase regulatory subunit 9 isoform X1 [K06693]
- NDUFC1 (107515342): NADH dehydrogenase [ubiquinone] 1 subunit C1, mitochondrial [K03967]
- MAPK10 (107515392): mitogen-activated protein kinase 10 isoform X1 [K04440; EC 2.7.11.24]
- 107515431: cytochrome c oxidase subunit 6b [K02267]
- PSMC1 (107515474): 26S proteasome regulatory subunit 4 [K03062]
- MAPK3 (107515836): mitogen-activated protein kinase 3 isoform X1 [K04371; EC 2.7.11.24]
- 107515880: cytochrome b-c1 complex subunit Rieske, mitochondrial [K00411; EC 7.1.1.8]
- RAC1 (107515925): ras-related C3 botulinum toxin substrate 1 isoform X2 [K04392]
- 107516078: ubiquinol-cytochrome c reductase core subunit 2 [K00415]
- NDUFAB1 (107516106): acyl carrier protein, mitochondrial [K03955]
- ATP5PB (107516139): ATP synthase F(0) complex subunit B1, mitochondrial [K02127]
- PSMA5 (107516149): proteasome subunit alpha type-5 [K02729; EC 3.4.25.1]
- C5 (107516309): complement C5 [K03994]
- NDUFA8 (107516331): NADH dehydrogenase [ubiquinone] 1 alpha subcomplex subunit 8 [K03952]
- CACNA1D (107516535): voltage-dependent L-type calcium channel subunit alpha-1D isoform X12 [K04851]
- PRKCD (107516555): protein kinase C delta type isoform X1 [K06068; EC 2.7.11.13]
- 107516732: tubulin alpha-4A chain isoform X1 [K07374]
- 107516782: tubulin alpha-1B chain-like [K07374]
- MCU (107516793): calcium uniporter protein, mitochondrial [K20858]
- PPP3CB (107516843): serine/threonine-protein phosphatase 2B catalytic subunit beta isoform isoform X1 [K04348; EC 3.1.3.16]
- NDUFS5 (107517069): NADH dehydrogenase [ubiquinone] iron-sulfur protein 5 [K03938]
- APAF1 (107517482): apoptotic protease-activating factor 1 [K02084]
- GSK3B (107517741): glycogen synthase kinase-3 beta isoform X1 [K03083; EC 2.7.11.26]
- NDUFB4 (107517762): NADH dehydrogenase [ubiquinone] 1 beta subcomplex subunit 4 [K03960]
- PIK3CA (107517828): phosphatidylinositol 4,5-bisphosphate 3-kinase catalytic subunit alpha isoform [K00922; EC 2.7.1.153]
- PPP3CA (107517885): serine/threonine-protein phosphatase 2B catalytic subunit alpha isoform isoform X3 [K04348; EC 3.1.3.16]
- 107517899: phosphoinositide-3-kinase regulatory subunit alpha/beta/delta [K02649]
- 107517907: ubiquinol-cytochrome c reductase subunit 6 [K00416]
- IL6 (107518120): interleukin-6 isoform X2 [K05405]
- 107518128: cytochrome c [K08738]
- C8B (107518331): complement component C8 beta chain [K03998]
- C8A (107518357): complement component C8 alpha chain [K03997]
- PSMA8 (107518428): proteasome subunit alpha-type 8 [K02731; EC 3.4.25.1]
- KIF5B (107518439): kinesin-1 heavy chain [K10396; EC 5.6.1.3]
- VDAC2 (107518519): voltage-dependent anion-selective channel protein 2 [K15040]
- EGR1 (107518733): early growth response protein 1 [K09203]
- COXFA4 (107518757): cytochrome c oxidase subunit NDUFA4 [K03948]
- RYR3 (107518789): ryanodine receptor 3 [K04963]
- 107519004: cytochrome c oxidase subunit 7b [K02271]
- NDUFC2 (107519203): NADH dehydrogenase [ubiquinone] 1 subunit C2 [K03968]
- RAC2 (107519267): ras-related C3 botulinum toxin substrate 2 [K07860]
- NCF4 (107519268): neutrophil cytosol factor 4 isoform X1 [K08012]
- PSMA1 (107519400): proteasome subunit alpha type-1 [K02725; EC 3.4.25.1]
- NDUFB7 (107519420): NADH dehydrogenase [ubiquinone] 1 beta subcomplex subunit 7 [K03963]
- PRKACA (107519437): cAMP-dependent protein kinase catalytic subunit alpha [K04345; EC 2.7.11.11]
- SOD1 (107519576): superoxide dismutase [Cu-Zn] [K04565; EC 1.15.1.1]
- NDUFA12 (107519774): NADH dehydrogenase [ubiquinone] 1 alpha subcomplex subunit 12 [K11352]
- NDUFA7 (107519918): NADH dehydrogenase [ubiquinone] 1 alpha subcomplex subunit 7 isoform X1 [K03951]
- RYR2 (107520024): ryanodine receptor 2 isoform X1 [K04962]
- PIK3CD (107520152): phosphatidylinositol 4,5-bisphosphate 3-kinase catalytic subunit delta isoform isoform X1 [K00922; EC 2.7.1.153]
- ATP5PO (107520368): ATP synthase subunit O, mitochondrial [K02137]
- 107520492: ubiquinol-cytochrome c reductase subunit 9 [K00419]
- PSMB3 (107520678): proteasome subunit beta type-3 [K02735; EC 3.4.25.1]
- PSMD3 (107520710): 26S proteasome non-ATPase regulatory subunit 3 [K03033]
- PPIF (107520810): peptidyl-prolyl cis-trans isomerase F, mitochondrial [K09565; EC 5.2.1.8]
- RYR1 (107520956): ryanodine receptor 1 isoform X2 [K04961]
- PSMD8 (107520970): 26S proteasome non-ATPase regulatory subunit 8 isoform X2 [K03031]
- ATP5F1B (107521221): ATP synthase subunit beta, mitochondrial [K02133; EC 7.1.2.2]
- NDUFA2 (107521562): NADH dehydrogenase [ubiquinone] 1 alpha subcomplex subunit 2 [K03946]
- NDUFB9 (107521586): NADH dehydrogenase [ubiquinone] 1 beta subcomplex subunit 9 isoform X1 [K03965]
- PIK3R2 (107521668): phosphatidylinositol 3-kinase regulatory subunit beta isoform X1 [K02649]
- TUBB2A (107521721): tubulin beta-2A chain [K07375]
- TUBB2B (107521722): tubulin beta-2B chain [K07375]
- PSMC4 (107521811): 26S proteasome regulatory subunit 6B [K03063]
- ATP5MC1 (118603819): ATP synthase F(0) complex subunit C1, mitochondrial [K02128]
- 118603974: cytochrome c oxidase subunit 7a [K02270]
- NDUFA1 (118607707): NADH dehydrogenase [ubiquinone] 1 alpha subcomplex subunit 1 [K03945]

## Compounds on the reference map, across all species
Hydrogen peroxide; Calcium cation; 3',5'-Cyclic AMP; Superoxide; Corticosterone

## Diseases
- Prion disease (H00061)

## Related pathways
- Oxidative phosphorylation; Proteasome; Calcium signaling pathway; Autophagy - animal; Protein processing in endoplasmic reticulum; Lysosome; Endocytosis; Apoptosis; Notch signaling pathway; Complement and coagulation cascades; TNF signaling pathway
